Ethanolamine degradation in Halanaerobium praevalens DSM 2228

Class: Amine and polyamine degradation. Proteins placed by automatic annotation (unreviewed entries).

Member: ethanolamine ammonia-lyase (EC 4.3.1.7). Genes: eutB (Hprae_0277, E3DN28), eutC (Hprae_0278, E3DN29)
  ethanolamine = acetaldehyde + NH4(+) [RHEA:15313]
